Chromatin organisation > nucleosome remodeling > ISWI chromatin remodeling complexes > ISWI-CDD complex > component DDR
Gossypium hirsutum, MapMan bin assignment (PLAZA 5.0)

Identifier: 12.4.2.4.1
Parent bin: Chromatin organisation > nucleosome remodeling > ISWI chromatin remodeling complexes > ISWI-CDD complex

Genes assigned to this bin (9):
Gohir.A05G049300, Gohir.A07G071300, Gohir.A12G174800, Gohir.A12G265700, Gohir.D05G051200, Gohir.D07G075800, Gohir.D12G177500, Gohir.D12G265833, Gohir.D12G265900
